Beta-alanine biosynthesis in Mustela putorius furo

Class: Amino-acid biosynthesis. Proteins placed by automatic annotation (unreviewed entries).

Member: dihydropyrimidine dehydrogenase (NADP(+)) (EC 1.3.1.2). Genes: DPYD (M3XVZ6)
  5,6-dihydrouracil + NADP(+) = uracil + NADPH + H(+) [RHEA:18093]
  5,6-dihydrothymine + NADP(+) = thymine + NADPH + H(+) [RHEA:58284]
Other members. Genes: M1EN79
